Carbohydrate-active enzymes of one genome, by CAZy family (locus or protein name [GenBank protein]).
GlycosylTransferases (GT) in 3 proteins

GT2
  FA940_00155 [QHR18304.1]
  FA940_02795 [QHR18737.1]
  FA940_00420 [QHR18353.1]

Together, these records describe Mycoplasmoides pneumoniae 15-969.